One subsystem of Path2Models BMID000000142134, a genome-scale metabolic model of Paracoccidioides brasiliensis (strain ATCC MYA-826 / Pb01): 3 reactions and 4 genes.
The model assigns no subsystems; reactions are grouped by the KEGG pathway of their KEGG reaction, so a group may be only a fragment of its pathway. Arrows are two-way because the pipeline did not curate directions.

- Dolichyl phosphate D-mannose + Protein serine <=> MNXM7893 + Dolichyl phosphate in the intracellular. MNXR48822_i (EC 2.4.1.109), encoded by PAAG_04725 or PAAG_05910 or PAAG_08431.
- GDP(2-) + MNXM9253 <=> MNXM7893 + GDP-alpha-D-mannose in the intracellular. MNXR61090_i (EC 2.4.1.-), encoded by PAAG_02288.
- GDP-alpha-D-mannose + MNXM9253 <=> GDP(2-) + MNXM9337 in the intracellular. MNXR61091_i (EC 2.4.1.-), encoded by PAAG_02288.

Subsystem: Other types of O-glycan biosynthesis